Organism: Promerops cafer. Proteins placed by automatic annotation (unreviewed entries).

Sub-pathway: FAD from FMN
Step 1 of 1: FAD synthase (EC 2.7.7.2). Genes: Flad1 (PROCAF_R12936, A0A7K6Y511)
  FMN + ATP + H(+) = FAD + diphosphate [RHEA:17237]

Pathway: FAD biosynthesis (cofactor biosynthesis) in Promerops cafer.
